Toll-like receptor signaling pathway - Juglans regia (English walnut)
KEGG pathway jre04620
Organism: Juglans regia (English walnut) (Eukaryotes > Plants > Eudicots > Walnut family)
Genes are placed on KEGG's reference pathway by orthology. The organism may not use every step.
Class: Organismal Systems > Immune system

Interactions and regulation (reference wiring, genes placed by orthology)
  109002837 [MAP2K1]/109018692 [MAP2K1] phosphorylates 109022242 [ERK].

Genes
  108984671: putative BPI/LBP family protein At1g04970 [K05399]
  109012655: putative BPI/LBP family protein At1g04970 [K05399]
  108981276: rac-like GTP-binding protein ARAC7 [K04392]
  108986802: rac-like GTP-binding protein ARAC7 [K04392]
  108990452: rac-like GTP-binding protein RAC2 [K04392]
  108991182: rac-like GTP-binding protein ARAC8 isoform X1 [K04392]
  108993439: rac-like GTP-binding protein RAC1 [K04392]
  108993648: rac-like GTP-binding protein RAC2 [K04392]
  108993869: rac-like GTP-binding protein RAC2 [K04392]
  108997691: rac-like GTP-binding protein ARAC1 isoform X2 [K04392]
  108999100: rac-like GTP-binding protein 3 isoform X1 [K04392]
  109000924: rac-like GTP-binding protein RAC13 [K04392]
  109004408: rac-like GTP-binding protein RAC13 isoform X1 [K04392]
  109006599: rac-like GTP-binding protein RAC1 [K04392]
  109010441: rac-like GTP-binding protein 5 [K04392]
  109011240: rac-like GTP-binding protein RHO1 [K04392]
  109020817: rac-like GTP-binding protein RHO1 [K04392]
  109002837: mitogen-activated protein kinase kinase 6-like [K04368; EC 2.7.12.2]
  109018692: mitogen-activated protein kinase kinase 6 [K04368; EC 2.7.12.2]
  109022242: mitogen-activated protein kinase homolog NTF6-like [K04371; EC 2.7.11.24]
